L-methionine biosynthesis via de novo pathway in Bos taurus

Class: Amino-acid biosynthesis. Proteins placed by automatic annotation (unreviewed entries).

Sub-pathway: L-methionine from L-homocysteine (BhmT route)
Step 1 of 1: betaine--homocysteine S-methyltransferase (EC 2.1.1.5). Genes: BHMT2 (F1N4C6)
  L-homocysteine + glycine betaine = N,N-dimethylglycine + L-methionine [RHEA:22336]

Sub-pathway: L-methionine from L-homocysteine (MetH route)
Step 1 of 1: methionine synthase (EC 2.1.1.13). Genes: MTR (F1N0S3)
  (6S)-5-methyl-5,6,7,8-tetrahydrofolate + L-homocysteine = (6S)-5,6,7,8-tetrahydrofolate + L-methionine [RHEA:11172]
